Lipids in Alcaligenes sp. CHO6
Subsystem of Alcaligenes sp. CHO6 (Dengtongchu/Genome-metabolic-model), a genome-scale metabolic model of Alcaligenes sp. CHO6. It holds 12 reactions and 9 genes.
The model file names no subsystems; reactions are grouped by the subsystem or pathway that their identifiers have in BiGG, VMH, KEGG or MetaCyc, so a group may be only a fragment of its pathway.

reaction | equation | compartment | EC | gene rule | PMID
Acetyl CoA C acyltransferase  decanoyl CoA | Acetyl-CoA + Decanoyl CoA <-> 3-Oxododecanoyl-CoA + CoA | cytosol | 2.3.1.16 | WP_165477532.1 | -
Acetyl CoA C acyltransferase  dodecanoyl CoA | Acetyl-CoA + Dodecanoyl CoA n C120CoA <-> 3-Oxotetradecanoyl-CoA + CoA | cytosol | - | WP_165477532.1 | -
Acyl CoA dehydrogenase  2 methylbutnoyl CoA | 2 2-Methylbutanoyl-CoA + O2 -> 2 Trans-2-Methylbut-2-enoyl-CoA + 2 H2O | cytosol | 1.3.99.2 | WP_336580039.1 or WP_336580040.1 | -
Acyl CoA dehydrogenase  decanoyl CoA | Decanoyl CoA + NAD+ <-> Trans-Dec-2-enoyl-CoA + H+ + NADH | cytosol | 1.3.99.3 | - | -
Acyl CoA dehydrogenase  dodecanoyl CoA | Dodecanoyl CoA n C120CoA + NAD+ <-> H+ + NADH + Trans Dodec 2 enoyl CoA | cytosol | - | - | -
3 hydroxyacyl CoA dehydratase  3 hydroxydodecanoyl CoA | (S)-3-Hydroxydodecanoyl-CoA <-> H2O + Trans Dodec 2 enoyl CoA | cytosol | 4.2.1.17, 4.2.1.74 | WP_003800723.1 or WP_336580064.1 | -
Acyl-CoA dehydrogenase (hexadecanoyl-CoA) | NAD+ + Palmitoyl-CoA (n-C16:0CoA) <-> H+ + Trans-Hexadec-2-enoyl-CoA + NADH | cytosol | - | WP_003802996.1 | -
Enoyl CoA hydratase  bacterial | 2-Methylprop-2-enoyl-CoA + H2O + H+ <-> S 3 Hydroxyisobutyryl CoA C25H38N7O18P3S | cytosol | 4.2.1.17 | WP_003800723.1 or WP_336580064.1 | -
3 hydroxyacyl CoA dehydrogenase  acetoacetyl CoA | Acetoacetyl-CoA + H+ + NADH <-> S 3 Hydroxybutyryl CoA + NAD+ | cytosol | 1.1.1.35 | WP_219235477.1 or WP_442892609.1 | -
3 hydroxyacyl CoA dehydratase  3 hydroxybutanoyl CoA | S 3 Hydroxybutyryl CoA <-> Crotonoyl-CoA + H2O | cytosol | 4.2.1.150, 4.2.1.17, 4.2.1.55 | WP_003800723.1 or WP_336580064.1 | -
3 hydroxyacyl CoA dehydrogenase | 3-Hydroxy-2-methylpropanoate + NAD+ -> H+ + S Methylmalonate semialdehyde + NADH | cytosol | - | WP_442892609.1 | -
B-ketoacyl synthetase (n-C14:0) | Acetyl-CoA + 17 H+ + 6 Malonyl CoA + 12 NADPH -> 6 CO2 + 7 CoA + 5 H2O + 12 NADP+ + Tetradecanoate (n-C14:0) | cytosol | 2.3.1.41 | WP_039943686.1 | -

Genes: WP_165477532.1, WP_336580039.1, WP_336580040.1, WP_003802996.1, WP_003800723.1, WP_336580064.1, WP_219235477.1, WP_442892609.1, WP_039943686.1